One subsystem of AGORA2 Streptococcus mutans ERR2221288, a genome-scale metabolic model of Streptococcus mutans ERR2221288, version 2.01: 17 reactions and 13 genes.

reaction | equation | compartment | EC | gene rule | PMID
5-deoxyadenosine nuclosidase | 5-Deoxyadenosine + H2O → 5-deoxyribose + Adenine | cytosol | - | - | -
acetylornithine transaminase | N(2)-acetyl-L-ornithine + 2-Oxoglutarate ⇌ 2-acetamido-5-oxopentanoate + L-glutamate | cytosol | 2.6.1.11 | ERR2221288.contigs.RAST.CDS.1841 | -
glutamate 5-kinase | ATP + L-glutamate → ADP + L-Glutamate 5-phosphate | cytosol | 2.7.2.11 | ERR2221288.contigs.RAST.CDS.1642 | -
Glutamate-5-semialdehyde dehydrogenase, reversible | L-Glutamate 5-phosphate + H+ + NADPH ⇌ L-Glutamate 5-semialdehyde + NADP+ + phosphate | cytosol | 1.2.1.41 | ERR2221288.contigs.RAST.CDS.1643 | -
ornithine transacetylase | N(2)-acetyl-L-ornithine + L-glutamate ⇌ N-acetyl-L-glutamate(2-) + Ornithine | cytosol | 2.3.1.35 | ERR2221288.contigs.RAST.CDS.1839 | -
acetylglutamate kinase | N-acetyl-L-glutamate(2-) + ATP → N-acetyl-L-gamma-glutamyl phosphate(3-) + ADP | cytosol | 2.7.2.8 | ERR2221288.contigs.RAST.CDS.1840 | -
Adenosylmethionine Decarboxylase | S-Adenosyl-L-methionine + H+ → S-Adenosylmethioninamine + CO2 | cytosol | 4.1.1.50 | - | -
Agmantine deiminase | agmatinium(2+) + H2O → N-Carbamoylputrescine + Ammonium | cytosol | 3.5.3.12 | ERR2221288.contigs.RAST.CDS.986 | -
amidase | 4-Guanidinobutanamide + H2O → 4-Guanidinobutanoate + Ammonium | cytosol | 3.5.1.4 | ERR2221288.contigs.RAST.CDS.480 | -
amidase | H2O + 2-Phenylacetamide → Ammonium + phenylacetate | cytosol | 3.5.1.4 | ERR2221288.contigs.RAST.CDS.480 | -
amidase | Acetamide + H2O → Acetate + Ammonium | cytosol | 3.5.1.4 | ERR2221288.contigs.RAST.CDS.480 | -
amidase | Acrylamide + H2O → acrylate + Ammonium | cytosol | 3.5.1.4 | ERR2221288.contigs.RAST.CDS.480 | -
Carbamate kinase | ATP + CO2 + Ammonium ⇌ ADP + Carbamoyl phosphate + 2 H+ | cytosol | 2.7.2.2 | ERR2221288.contigs.RAST.CDS.987 | -
L-Erythro-4-Hydroxyglutamate:2-Oxoglutarate Aminotransferase | 2-Oxoglutarate + erythro-4-hydroxy-L-glutamate(1-) → 4-hydroxy-2-oxoglutarate(2-) + L-glutamate | cytosol | 2.6.1.1 | ERR2221288.contigs.RAST.CDS.318 or ERR2221288.contigs.RAST.CDS.1974 or ERR2221288.contigs.RAST.CDS.1816 | -
methylthioadenosine nucleosidase | 5-Methylthioadenosine + H2O → 5-Methylthio-D-ribose + Adenine | cytosol | 3.2.2.16 | ERR2221288.contigs.RAST.CDS.1400 and ERR2221288.contigs.RAST.CDS.1400 | -
L-ProlineNADP+ 5-oxidoreductase | NADP+ + L-proline ⇌ 1-Pyrroline-5-carboxylate + 2 H+ + NADPH | cytosol | 1.5.1.2 | ERR2221288.contigs.RAST.CDS.514 | -
L-ProlineNAD+ 5-Oxidoreductase | NAD+ + L-proline → 1-Pyrroline-5-carboxylate + 2 H+ + NADH | cytosol | 1.5.1.2, 1.5.99.8 | ERR2221288.contigs.RAST.CDS.514 | -

Subsystem: Arginine and proline metabolism